Organism: Afifella marina DSM 2698. Proteins placed by automatic annotation (unreviewed entries).

Sub-pathway: S-adenosyl-L-methionine from L-methionine
Step 1 of 1: methionine adenosyltransferase (EC 2.5.1.6). Genes: metK (SAMN03080610_01840, A0A1G5NEJ5)
  L-methionine + ATP + H2O = S-adenosyl-L-methionine + phosphate + diphosphate [RHEA:21080]

Pathway: S-adenosyl-L-methionine biosynthesis (amino-acid biosynthesis) in Afifella marina DSM 2698.
